Pathway: Tyrosine metabolism - Ornithinimicrobium sp. INDO-MA30-4
KEGG pathway ord00350
Organism: Ornithinimicrobium sp. INDO-MA30-4 (Prokaryotes > Bacteria > Actinomycetota > Ornithinimicrobium)
The steps and any description are KEGG's general ones. This genome's genes are matched to them by orthology.
Only part of this genome's gene assignments is listed here.
Class: Metabolism > Amino acid metabolism

[Reactions]
  L-Tyrosine <=> 3-(4-Hydroxyphenyl)pyruvate. L-Tyrosine + 2-Oxoglutarate <=> 3-(4-Hydroxyphenyl)pyruvate + L-Glutamate (R00734, EC 2.6.1.9). Catalysed by histidinol-phosphate aminotransferase: hisC (L0A91_04690).
  Tyramine => 4-Hydroxyphenylacetaldehyde. Tyramine + H2O + Oxygen <=> 4-Hydroxyphenylacetaldehyde + Ammonia + Hydrogen peroxide (R02382, EC 1.4.3.21). Catalysed by primary-amine oxidase: L0A91_05625.
  Dopamine => 3,4-Dihydroxyphenylacetaldehyde. Dopamine + H2O + Oxygen <=> 3,4-Dihydroxyphenylacetaldehyde + Ammonia + Hydrogen peroxide (R04300, EC 1.4.3.21). Catalysed by primary-amine oxidase: L0A91_05625.
